Organism: Lotus japonicus
Source: MapMan bin assignment (MapMan store resource 543)

Genes assigned to this bin (2):
- lotjagi2g1v0449700
- lotjagi6g1v0175200

MapMan bin: RNA processing > RNA homeostasis > NMD Nonsense-Mediated Decay > SMG1C protein kinase complex > component SMG9
Identifier: 16.4.6.2.3
Parent bin: RNA processing > RNA homeostasis > NMD Nonsense-Mediated Decay > SMG1C protein kinase complex
